A KEGG organism pathway
Organism: Azospira restricta (Prokaryotes > Bacteria > Betaproteobacteria > Azospira)
Genes are placed on KEGG's reference pathway by orthology. The organism may not use every step.

## Reactions
* UDP-glucose <=> UDP-glucuronate. UDP-glucose + H2O + 2 NAD+ <=> UDP-glucuronate + 2 NADH + 2 H+ (R00286, EC 1.1.1.22). Catalysed by UDPglucose 6-dehydrogenase: IWH25_01590.
* D-Glucose 1-phosphate => UDP-glucose. UTP + D-Glucose 1-phosphate <=> Diphosphate + UDP-glucose (R00289, EC 2.7.7.9). Catalysed by UTP--glucose-1-phosphate uridylyltransferase: galU (IWH25_13085).
* D-Ribulose 5-phosphate <=> D-Xylulose 5-phosphate (R01529, EC 5.1.3.1). Catalysed by ribulose-phosphate 3-epimerase: rpe (IWH25_18575).
* D-Ribulose 1-phosphate <=> Glycerone phosphate + Glycolaldehyde (R12696, EC 4.1.2.17). Catalysed by L-fuculose-phosphate aldolase: IWH25_07880.

Name of this pathway: Pentose and glucuronate interconversions - Azospira restricta
KEGG pathway ares00040
Class: Metabolism > Carbohydrate metabolism
